Organism: Pseudoduganella rivuli. Proteins placed by automatic annotation (unreviewed entries).

Member: ribonucleoside-diphosphate reductase (EC 1.17.4.1). Genes: GJ700_22915 (A0A7X2LTH9), GJ700_22910 (A0A7X2LW54)
  a 2'-deoxyribonucleoside 5'-diphosphate + [thioredoxin]-disulfide + H2O = a ribonucleoside 5'-diphosphate + [thioredoxin]-dithiol [RHEA:23252]

Pathway: DNA replication (genetic information processing) in Pseudoduganella rivuli.
